Organism: Streptomyces phaeolivaceus. Proteins placed by automatic annotation (unreviewed entries).

Sub-pathway: sulfite from sulfate
Step 2 of 3: adenylyl-sulfate kinase (EC 2.7.1.25). Genes: cysC (F9278_37205, A0A5P8KDN7), cysC (F9278_38245, A0A5P8KIG9)
  adenosine 5'-phosphosulfate + ATP = 3'-phosphoadenylyl sulfate + ADP + H(+) [RHEA:24152]

Pathway: hydrogen sulfide biosynthesis (sulfur metabolism) in Streptomyces phaeolivaceus.
